Pectin degradation in Aureobasidium namibiae CBS 147.97

Class: Glycan metabolism. Proteins placed by automatic annotation (unreviewed entries).

Sub-pathway: 2-dehydro-3-deoxy-D-gluconate from pectin
Step 1 of 5: pectinesterase (EC 3.1.1.11). Genes: M436DRAFT_50966 (A0A074WE76), M436DRAFT_72252 (A0A074WVS4)
  [(1->4)-alpha-D-galacturonosyl methyl ester](n) + n H2O = [(1->4)-alpha-D-galacturonosyl](n) + n methanol + n H(+) [RHEA:22380]

Not placed at a step:
Other members. Genes: M436DRAFT_84914 (A0A074WAB0)
